1,4-dihydroxy-2-naphthoate biosynthesis in Nocardiopsis alborubida

Class: Quinol/quinone metabolism. Proteins placed by automatic annotation (unreviewed entries).

Sub-pathway: 1,4-dihydroxy-2-naphthoate from chorismate
Step 2 of 7: 2-succinyl-5-enolpyruvyl-6-hydroxy-3-cyclohexene-1-carboxylic-acid synthase (EC 2.2.1.9). Genes: menD (HGB44_23545, A0A7X6RS65)
  isochorismate + 2-oxoglutarate + H(+) = 5-enolpyruvoyl-6-hydroxy-2-succinyl-cyclohex-3-ene-1-carboxylate + CO2 [RHEA:25593]
Step 4 of 7: o-succinylbenzoate synthase (EC 4.2.1.113). Genes: menC (HGB44_23550, A0A7X6RS41)
  (1R,6R)-6-hydroxy-2-succinyl-cyclohexa-2,4-diene-1-carboxylate = 2-succinylbenzoate + H2O [RHEA:10196]
Step 6 of 7: 1,4-dihydroxy-2-naphthoyl-CoA synthase (EC 4.1.3.36). Genes: menB (HGB44_23555, A0A7X6RSV4)
  2-succinylbenzoyl-CoA + H(+) = 1,4-dihydroxy-2-naphthoyl-CoA + H2O [RHEA:26562]
